mRNA Capping

Organism: Rattus norvegicus
Source: Reactome R-RNO-72086; GO: 7-methylguanosine mRNA capping (GO:0006370)

Inferred computationally, by protein orthology, from the curated human pathway; names of forms and residue numbers follow that pathway's proteins.

References, PMID: 3326038, 10395561, 11017188, 11909521

Part of: Metabolism of RNA

Steps in order:

Step 1: RNA Polymerase II CTD (phosphorylated) binds to CE
RNGTT + Pol II transcription complex with (ser5) phosphorylated CTD containing extruded transcript to +30 → RNA Pol II with phosphorylated CTD: CE complex
Takes place in: nucleoplasm
Where:
  Pol II transcription complex with (ser5) phosphorylated CTD containing extruded transcript to +30 = complex of template DNA:30 nt transcript hybrid, RNA polymerase II (phosphorylated):TFIIF complex, TFIIH
  RNA polymerase II (phosphorylated):TFIIF complex = complex of TFIIF, RNA Polymerase II holoenzyme complex (phosphorylated)
  TFIIF = complex of GTF2F1, GTF2F2
  RNA Polymerase II holoenzyme complex (phosphorylated) = complex of Ghost homologue of POLR2K, phospho-Polr2a {O-phospho-L-serine at 1843, O-phospho-L-serine at 1850, O-phospho-L-serine at 1857, O-phospho-L-serine at 1864, O-phospho-L-serine at 1871, O-phospho-L-serine at 1878, O-phospho-L-serine at 1892, O-phospho-L-serine at 1899, O-phospho-L-serine at 1906, O-phospho-L-serine at 1913, O-phospho-L-serine at 1920, O-phospho-L-serine at 1927, O-phospho-L-serine at 1934}, POLR2E, POLR2B, POLR2C, POLR2I, A0A8I6A2X2, M0RBH0, POLR2J, POLR2G, POLR2H, POLR2F
  TFIIH = complex of CAK, GTF2H3, Ghost homologue of GTF2H4, ERCC3, GTF2H5, ERCC2, GTF2H1, GTF2H2
  CAK = complex of MNAT1, CDK7, CCNH
  RNA Pol II with phosphorylated CTD: CE complex = complex of RNGTT, template DNA:30 nt transcript hybrid, RNA polymerase II (phosphorylated):TFIIF complex, TFIIH
References, PMID: 24354960
Follows, from another pathway: Phosphorylation (Ser5) of RNA pol II CTD (in RNA Pol II CTD phosphorylation and interaction with CE)
Followed by: step 2

Step 2: Activation of GT
RNA Pol II with phosphorylated CTD: CE complex → RNA Pol II with phosphorylated CTD: CE complex
Takes place in: nucleoplasm
References, PMID: 24354960
Followed by: step 3

Step 3: SPT5 subunit of Pol II binds the RNA triphosphatase (RTP)
RNMT + RNA Pol II with phosphorylated CTD: CE complex + p-SUPT5H homologue A0A8I5ZQE4 → CE:Pol II CTD:Spt5 complex
Takes place in: nucleoplasm
Where:
  p-SUPT5H homologue A0A8I5ZQE4: with phosphorylated residue
  CE:Pol II CTD:Spt5 complex = complex of RNMT, RNGTT, template DNA:30 nt transcript hybrid, p-SUPT5H homologue A0A8I5ZQE4, RNA polymerase II (phosphorylated):TFIIF complex, TFIIH
References, PMID: 24354960
Followed by: step 4

Step 4: Capping complex formation
nascent pre-mRNA transcript + DNA + CE:Pol II CTD:Spt5 complex → Capping complex (initial)
Takes place in: nucleoplasm
Where:
  Capping complex (initial) = complex of nascent pre-mRNA transcript, DNA, CE:Pol II CTD:Spt5 complex
References, PMID: 19941815, 22982363, 24354960, 19729311
Followed by: step 5

Step 5: Hydrolysis of the 5'-end of the nascent transcript by the capping enzyme
Capping complex (initial) → Pi + Capping complex (hydrolyzed)
Takes place in: nucleoplasm
Enzyme or catalyst: Capping complex (initial), polynucleotide 5'-phosphatase activity (active unit: RNGTT) (EC 3.1.3.33)
Where:
  Capping complex (hydrolyzed) = complex of Nascent pre-mRNA with hydrolysed 5'-end, DNA, CE:Pol II CTD:Spt5 complex
References, PMID: 9512541
Followed by: step 6

Step 6: Formation of the CE:GMP intermediate complex
GTP + Capping complex (hydrolyzed) → Capping complex (intermediate) + GDP
Takes place in: nucleoplasm
Enzyme or catalyst: Capping complex (hydrolyzed), mRNA guanylyltransferase activity (EC 2.7.7.50)
Where:
  Capping complex (intermediate) = complex of Nascent pre-mRNA with hydrolysed 5'-end, DNA, Covalent CE:GMP intermediate complex
  Covalent CE:GMP intermediate complex = complex of GMP, CE:Pol II CTD:Spt5 complex
  GMP = guanosine 5'-monophosphate(2-)
References, PMID: 9512541
Followed by: step 7

Step 7: Transfer of GMP from the capping enzyme GT site to 5'-end of mRNA
Capping complex (intermediate) → Capping complex (GpppN..)
Takes place in: nucleoplasm
Enzyme or catalyst: Capping complex (intermediate), mRNA guanylyltransferase activity (EC 2.7.7.50)
Where:
  Capping complex (GpppN..) = complex of DNA, Nascent pre-mRNA with 5'-GMP associated with CE, CE:Pol II CTD:Spt5 complex
References, PMID: 9512541
Followed by: step 8

Step 8: Dissociation of transcript with 5'-GMP from GT
Capping complex (GpppN..) → Capping complex (with freed 5'- GMP)
Takes place in: nucleoplasm
Where:
  Capping complex (with freed 5'- GMP) = complex of DNA, Nascent pre-mRNA with 5'-GMP dissociated from CE, CE:Pol II CTD:Spt5 complex
References, PMID: 9512541
Followed by: step 9

Step 9: Methylation of GMP-cap by RNA Methyltransferase
Capping complex (with freed 5'- GMP) + SAM → RNA Polymerase II (phosphorylated):TFIIF:capped pre-mRNA + mRNA capping factors + p-SUPT5H homologue A0A8I5ZQE4 + SAH + TFIIH
Takes place in: nucleoplasm
Enzyme or catalyst: Capping complex (with freed 5'- GMP), mRNA 5'-cap (guanine-N7-)-methyltransferase activity (active unit: RNMT) (EC 2.1.1.56)
Where:
  SAM = S-adenosyl-L-methionine zwitterion
  RNA Polymerase II (phosphorylated):TFIIF:capped pre-mRNA = complex of capped pre-mRNA, RNA polymerase II (phosphorylated):TFIIF complex
  mRNA capping factors = complex of RNMT, RNGTT
  SAH = S-adenosyl-L-homocysteine zwitterion
References, PMID: 9790902
Followed by: step 11

Step 10: Formation of cap binding complex (CBC)
NCBP1 + NCBP2 → Cap Binding Complex (CBC)
Takes place in: nucleoplasm
Where:
  Cap Binding Complex (CBC) = complex of NCBP1, NCBP2
References, PMID: 18157150, 15989964, 17499042, 28297668
Followed by: step 11

Step 11: Recognition and binding of the mRNA cap by the cap-binding complex
RNA Polymerase II (phosphorylated):TFIIF:capped pre-mRNA + Cap Binding Complex (CBC) → capped pre-mRNA:CBC:RNA Pol II (phosphorylated) complex
Takes place in: nucleoplasm
Where:
  capped pre-mRNA:CBC:RNA Pol II (phosphorylated) complex = complex of RNA Polymerase II (phosphorylated):TFIIF:capped pre-mRNA, Cap Binding Complex (CBC)
References, PMID: 24354960
Leads on, in another pathway, to: Recognition of AAUAAA sequence by CPSF (in Processing of Intronless Pre-mRNAs); Internal Methylation of mRNA (in Processing of Capped Intron-Containing Pre-mRNA); Hypophosphorylation of RNA Pol II CTD by FCP1P protein (in Formation of the Early Elongation Complex); Recruitment of U7 snRNP:ZFP100 complex to the Histone Pre-mRNA (in SLBP independent Processing of Histone Pre-mRNAs); Binding of SLBP to Replication-Dependent Histone Pre-mRNA (in SLBP Dependent Processing of Replication-Dependent Histone Pre-mRNAs)

Participating genes (27): A0A8I5ZQE4, A0A8I6A2X2, Ccnh, Cdk7, Ercc2, Ercc3, Gtf2f1, Gtf2f2, Gtf2h1, Gtf2h2, Gtf2h3, Gtf2h5, M0RBH0, Mnat1, Ncbp1, Ncbp2, Polr2a, Polr2b, Polr2c, Polr2e, Polr2f, Polr2g, Polr2h, Polr2i, Polr2j, Rngtt, Rnmt